Alanine and Aspartate Metabolism in Streptomyces alboflavus MDJK44
Subsystem of EMBL GEMs Streptomyces alboflavus MDJK44, a genome-scale metabolic model of Streptomyces alboflavus MDJK44. It holds 9 reactions and 14 genes.
The model file names no subsystems; reactions are grouped by the subsystem or pathway that their identifiers have in BiGG, VMH, KEGG or MetaCyc, so a group may be only a fragment of its pathway.

- L-Alanine <=> D-Alanine in the cytosol. Alanine racemase (EC 5.1.1.1), encoded by WP_087885494.1.
- D-Alanine + FAD + H2O => FADH2 + Ammonium + Pyruvate in the cytosol. D-Amino acid dehydrogenase (EC 1.4.99.1), encoded by WP_087884265.1.
- 2-Oxoglutarate + L-Alanine <=> L-Glutamate + Pyruvate in the cytosol. L-alanine transaminase (EC 2.6.1.2), encoded by WP_087885747.1 or WP_087886269.1 or WP_087886355.1.
- 2-Oxoglutarate + L-Aspartate <=> L-Glutamate + Oxaloacetate in the cytosol. Aspartate transaminase (EC 2.6.1.1), encoded by OO63_RS34925 [WP_030358885_1] or OO63_RS18345 [WP_030360401_1] or WP_087885328.1 or WP_087885481.1 or WP_087886355.1 or WP_087887911.1.
- L-Alanine + Oxaloacetate <=> L-Aspartate + Pyruvate in the cytosol. E L-alanine-alpha-keto acid aminotransferase (EC 2.6.1.12), encoded by OO63_RS34925 [WP_030358885_1].
- L-Aspartate + ATP + L-Glutamine + H2O => AMP + L-Asparagine + L-Glutamate + H+ + Diphosphate in the cytosol. Asparagine synthase (glutamine-hydrolysing) (EC 6.3.5.4), encoded by WP_087883103.1.
- L-Asparagine + H2O => L-Aspartate + Ammonium in the cytosol. L-asparaginase (EC 3.5.1.38), encoded by WP_087883110.1 or WP_087883805.1.
- L-Aspartate + H2O + O2 => Hydrogen peroxide + Ammonium + Oxaloacetate in the cytosol. L-aspartate oxidase (EC 1.4.3.2), encoded by WP_087885292.1.
- L-Asparagine + H2O => L-Aspartate + Ammonium in the periplasm. L-asparaginase (EC 3.5.1.38), no gene assigned.

Genes: WP_087885494.1, WP_087885747.1, WP_087886269.1, WP_087886355.1, WP_087883110.1, WP_087883805.1, WP_087883103.1, WP_087885292.1, OO63_RS34925, OO63_RS18345, WP_087885328.1, WP_087885481.1, WP_087887911.1, WP_087884265.1